Organism: Succiniclasticum ruminis DSM 9236. Proteins placed by automatic annotation (unreviewed entries).

Member: fructose-bisphosphatase (EC 3.1.3.11). Genes: fbp (SAMN05216245_10139, A0A1I1X299)
  beta-D-fructose 1,6-bisphosphate + H2O = beta-D-fructose 6-phosphate + phosphate [RHEA:11064]
Member: pyruvate, water dikinase (EC 2.7.9.2). Genes: SAMN05216245_10673 (A0A1I2ALF1)
  pyruvate + ATP + H2O = phosphoenolpyruvate + AMP + phosphate + 2 H(+) [RHEA:11364]
Member: triose-phosphate isomerase (EC 5.3.1.1). Genes: tpiA (SAMN05216245_1045, A0A1I1ZJH1)
  D-glyceraldehyde 3-phosphate = dihydroxyacetone phosphate [RHEA:18585]
Member: phosphoenolpyruvate carboxykinase (ATP) (EC 4.1.1.49). Genes: pckA (SAMN05216245_10333, A0A1I1YWJ0)
  oxaloacetate + ATP = phosphoenolpyruvate + ADP + CO2 [RHEA:18617]
Member: L-serine ammonia-lyase (EC 4.3.1.17). Genes: SAMN05216245_101263 (A0A1I1XHW6)
  L-serine = pyruvate + NH4(+) [RHEA:19169]

Pathway: gluconeogenesis (carbohydrate biosynthesis) in Succiniclasticum ruminis DSM 9236.
